Solute transport > carrier-mediated transport > APC superfamily > AAAP family > proline transporter (ProT)
Anthoceros agrestis, MapMan bin assignment (PLAZA 5.0)

Identifier: 24.2.3.4.3
Parent bin: Solute transport > carrier-mediated transport > APC superfamily > AAAP family

Genes assigned to this bin (1):
- AagrBONN_evm.TU.Sc2ySwM_228.2379
